Glutamine biosynthesis in Mergibacter septicus 27517-4-I1

Genome GCF_003265225.1 (Gammaproteobacteria); 5 of 6 orthologous groups present.

- GlnA, Glutamine synthetase (COG0174; EC 6.3.1.2): CEP47_RS06375 (WP_261920412.1, 473 aa)
  L-glutamate + NH4(+) + ATP = L-glutamine + ADP + phosphate + H(+)
- GltB1, Glutamate synthase domain 1 (COG0067; EC 1.4.1.13): CEP47_RS04770 (WP_261920704.1, 1488 aa)
  2 L-glutamate + NADP(+) = L-glutamine + 2-oxoglutarate + NADPH + H(+)
- GltB2, Glutamate synthase domain 2 (COG0069; EC 1.4.1.13): CEP47_RS04770 (WP_261920704.1, 1488 aa)
  2 L-glutamate + NADP(+) = L-glutamine + 2-oxoglutarate + NADPH + H(+)
- GltB3, Glutamate synthase domain 3 (COG0070; EC 1.4.1.13): CEP47_RS04770 (WP_261920704.1, 1488 aa)
  2 L-glutamate + NADP(+) = L-glutamine + 2-oxoglutarate + NADPH + H(+)
- GltD, NADPH-dependent glutamate synthase small chain (COG0493; EC 1.4.1.13): CEP47_RS04765 (WP_261920705.1, 475 aa)
  2 L-glutamate + NADP(+) = L-glutamine + 2-oxoglutarate + NADPH + H(+)
Not found in this genome: GdhA (COG0334)
